Pathway: Mismatch repair - Tsuneonella flava
KEGG pathway tfv03430
Organism: Tsuneonella flava (Prokaryotes > Bacteria > Alphaproteobacteria > Tsuneonella)
Derived from the reference map by orthology, which does not show that the pathway is active here.
Class: Genetic Information Processing > Replication and repair

[Genes]
- mutS (IDJ81_01565): DNA mismatch repair protein MutS [K03555]
- mutL (IDJ81_11690): DNA mismatch repair endonuclease MutL [K03572]
- IDJ81_10040: UvrD-helicase domain-containing protein [K03657; EC 5.6.2.4]
- IDJ81_11815: UvrD-helicase domain-containing protein [K03657; EC 5.6.2.4]
- IDJ81_04630: exodeoxyribonuclease I [K01141; EC 3.1.11.1]
- IDJ81_02995: exodeoxyribonuclease VII large subunit [K03601; EC 3.1.11.6]
- IDJ81_10930: exodeoxyribonuclease VII small subunit [K03602; EC 3.1.11.6]
- recJ (IDJ81_11010): single-stranded-DNA-specific exonuclease RecJ [K07462; EC 3.1.-.-]
- ssb (IDJ81_00815): single-stranded DNA-binding protein [K03111]
- IDJ81_04685: single-stranded DNA-binding protein [K03111]
- IDJ81_07985: single-stranded DNA-binding protein [K03111]
- dnaE (IDJ81_12225): DNA polymerase III subunit alpha [K02337; EC 2.7.7.7]
- IDJ81_10365: DNA polymerase III subunit beta [K02338; EC 2.7.7.7]
- IDJ81_08510: DNA polymerase III subunit gamma/tau [K02343; EC 2.7.7.7]
- IDJ81_02080: DNA polymerase III subunit delta [K02340; EC 2.7.7.7]
- IDJ81_10755: DNA polymerase III subunit delta' [K02341; EC 2.7.7.7]
- dnaQ (IDJ81_02740): DNA polymerase III subunit epsilon [K02342; EC 2.7.7.7]
- IDJ81_03220: hypothetical protein [K02342; EC 2.7.7.7]
- IDJ81_03540: 3'-5' exonuclease [K02342; EC 2.7.7.7]
- IDJ81_09255: DNA polymerase III subunit chi [K02339; EC 2.7.7.7]
- ligA (IDJ81_12400): NAD-dependent DNA ligase LigA [K01972; EC 6.5.1.2]
